Methylglyoxal degradation in Marinobacterium mangrovicola

Class: Secondary metabolite metabolism. Proteins placed by automatic annotation (unreviewed entries).

Sub-pathway: (R)-lactate from methylglyoxal
Step 1 of 2: lactoylglutathione lyase (EC 4.4.1.5). Genes: CLV83_2561 (A0A4R1GFH9)
  (R)-S-lactoylglutathione = methylglyoxal + glutathione [RHEA:19069]
Step 2 of 2: hydroxyacylglutathione hydrolase (EC 3.1.2.6). Genes: gloB (CLV83_0958, A0A4R1GWQ8)
  an S-(2-hydroxyacyl)glutathione + H2O = a 2-hydroxy carboxylate + glutathione + H(+) [RHEA:21864]

Not placed at a step:
Other members. Genes: CLV83_3002 (A0A4R1GGH8)
